Regulon: evm.TU.supercontig_57.21 targets
Species: Carica papaya
Database: PlantRegMap
Method: promoter motif matches that lie in conserved elements or pass the FunTFBS conservation filter

Targets with a functional binding site (FunTFBS) (5):
evm.TU.supercontig_9.376, evm.TU.supercontig_53.148, evm.TU.supercontig_1467.3, evm.TU.supercontig_18.6, evm.TU.supercontig_9.377

Targets with a motif in a conserved element (34):
evm.TU.supercontig_681.1, evm.TU.supercontig_130.39, evm.TU.supercontig_103.46, evm.TU.supercontig_7.76, evm.TU.supercontig_0.65, evm.TU.supercontig_46.27, evm.TU.supercontig_43.57, evm.TU.supercontig_653.2, evm.TU.supercontig_27.16, evm.TU.supercontig_38.91, evm.TU.supercontig_111.5, evm.TU.supercontig_70.53, evm.TU.supercontig_18.104, evm.TU.supercontig_15.69, evm.TU.supercontig_19.55, evm.TU.supercontig_579.3, evm.TU.supercontig_171.18, evm.TU.supercontig_12.33, evm.TU.supercontig_1612.1, evm.TU.supercontig_212.3, evm.TU.supercontig_8.49, evm.TU.supercontig_20.231, evm.TU.supercontig_0.64, evm.TU.supercontig_26.217, evm.TU.supercontig_198.8,
evm.TU.supercontig_180.9, evm.TU.supercontig_21.7, evm.TU.supercontig_19.284, evm.TU.supercontig_5.173, evm.TU.supercontig_264.17, evm.TU.supercontig_81.156, evm.TU.supercontig_1188.1, evm.TU.supercontig_12.305, evm.TU.supercontig_2.227
